Candidatus Minimicrobia naudis isolate IHU1
===========================================

Carbohydrate-active enzymes of this genome, by CAZy family (locus or protein name [GenBank protein]).
Taxonomy ID: 2841263
Lineage: cellular organisms; Bacteria; Bacteria incertae sedis; Bacteria candidate phyla; Candidatus Saccharimonadota; Candidatus Saccharimonadota incertae sedis; Candidatus Minimicrobia
Glycoside Hydrolases (GH) in 6 proteins; GlycosylTransferases (GT) in 20 proteins; Carbohydrate Esterases (CE) in 1 proteins; Carbohydrate-Binding Modules (CBM) in 1 proteins

GH13 (4): KOY48_03320 (fragment) [QWQ31921.1]; KOY48_03315 (fragment) [QWQ31920.1]; KOY48_04135 (fragment) [QWQ32055.1]; KOY48_03310 [QWQ31919.1]
GH16 (2): KOY48_05425 (fragment) [QWQ32252.1]; KOY48_05420 (fragment) [QWQ32251.1]
GT2 (5): KOY48_05500 [QWQ32263.1]; KOY48_05490 [QWQ32261.1]; KOY48_05595 [QWQ32282.1]; KOY48_05615 [QWQ32284.1]; KOY48_04045 [QWQ32042.1]
GT4 (9): KOY48_05575 (fragment) [QWQ32278.1]; KOY48_02610 (fragment) [QWQ32693.1]; KOY48_02115 (fragment) [QWQ32621.1]; KOY48_02605 (fragment) [QWQ32763.1]; KOY48_05465 (fragment) [QWQ32259.1]; KOY48_02620 (fragment) [QWQ32695.1]; KOY48_05580 (fragment) [QWQ32279.1]; KOY48_02120 [QWQ32622.1]; KOY48_05460 [QWQ32258.1]
GT28 (2): KOY48_01845 (fragment) [QWQ32576.1]; KOY48_01850 (fragment) [QWQ32577.1]
GT35 (2): KOY48_04515 (fragment) [QWQ32110.1]; KOY48_04510 (fragment) [QWQ32109.1]
GT51 (2): KOY48_03380 (fragment) [QWQ31931.1]; KOY48_03375 (fragment) [QWQ31930.1]
CE4 (1): KOY48_05290 (fragment) [QWQ32231.1]
CBM50+CBM50 (1): KOY48_04225 [QWQ32068.1]